# Galactose metabolism - Lineus longissimus (bootlace worm)
KEGG pathway llon00052
Organism: Lineus longissimus (bootlace worm) (Eukaryotes > Animals > other Protostomes > Ribbon worms)
Genes are placed on KEGG's reference pathway by orthology. The organism may not use every step.
Class: Metabolism > Carbohydrate metabolism

Galactose degradation, Leloir pathway, galactose => alpha-D-glucose-1P (module M00632, complete in this genome)
Step 1: D-Galactose <=> alpha-D-Galactose (R10619, EC 5.1.3.3). Catalysed by aldose 1-epimerase: 135485222, 135491665.
Step 2: alpha-D-Galactose => alpha-D-Galactose 1-phosphate. ATP + alpha-D-Galactose <=> ADP + alpha-D-Galactose 1-phosphate (R01092, EC 2.7.1.6). Catalysed by galactokinase: 135502870.
Step 3: alpha-D-Galactose 1-phosphate + UDP-glucose <=> UDP-alpha-D-galactose + D-Glucose 1-phosphate. UDP-glucose + alpha-D-Galactose 1-phosphate <=> D-Glucose 1-phosphate + UDP-alpha-D-galactose (R00955, EC 2.7.7.12). Catalysed by UDPglucose--hexose-1-phosphate uridylyltransferase: 135482543.
Step 4: UDP-alpha-D-galactose <=> UDP-glucose. UDP-glucose <=> UDP-alpha-D-galactose (R00291, EC 5.1.3.2). Catalysed by UDP-glucose 4-epimerase: 135485859.

Further reactions
* D-Galactose <=> Galactitol. D-Galactose + NADH + H+ <=> Galactitol + NAD+ (R01093, EC 1.1.1.21). Catalysed by aldehyde reductase: 135489347, 135489348.
* D-Tagatose 6-phosphate <=> D-Tagatose 1,6-bisphosphate. D-Tagatose 6-phosphate + ATP <=> D-Tagatose 1,6-bisphosphate + ADP (R03236, EC 2.7.1.11). Catalysed by 6-phosphofructokinase 1: 135502863.
* D-Tagatose 6-phosphate <=> D-Tagatose 1,6-bisphosphate. CTP + D-Tagatose 6-phosphate <=> CDP + D-Tagatose 1,6-bisphosphate (R03237, EC 2.7.1.11). Catalysed by 6-phosphofructokinase 1: 135502863.
* D-Tagatose 6-phosphate <=> D-Tagatose 1,6-bisphosphate. UTP + D-Tagatose 6-phosphate <=> UDP + D-Tagatose 1,6-bisphosphate (R03238, EC 2.7.1.11). Catalysed by 6-phosphofructokinase 1: 135502863.
* D-Tagatose 6-phosphate <=> D-Tagatose 1,6-bisphosphate. ITP + D-Tagatose 6-phosphate <=> IDP + D-Tagatose 1,6-bisphosphate (R03239, EC 2.7.1.11). Catalysed by 6-phosphofructokinase 1: 135502863.
* D-Galactose <=> Galactitol. D-Galactose + NADPH + H+ <=> Galactitol + NADP+ (R01095, EC 1.1.1.21). Catalysed by aldehyde reductase: 135489347, 135489348.
* UDP-alpha-D-galactose => Lactose. UDP-alpha-D-galactose + D-Glucose <=> UDP + Lactose (R00503, EC 2.4.1.22). Catalysed by beta-1,4-galactosyltransferase 1: 135492607, 135499317, 135499712.
* Lactose => alpha-D-Glucose + D-Galactose. Lactose + H2O <=> alpha-D-Glucose + D-Galactose (R01678, EC 3.2.1.23). Catalysed by beta-galactosidase: 135500818.
* alpha-D-Glucose <=> alpha-D-Glucose 6-phosphate. ATP + alpha-D-Glucose <=> ADP + alpha-D-Glucose 6-phosphate (R01786, EC 2.7.1.1). Catalysed by hexokinase: 135494974.
* alpha-D-Glucose 6-phosphate <=> alpha-D-Glucose. alpha-D-Glucose 6-phosphate + H2O <=> alpha-D-Glucose + Orthophosphate (R01788, EC 3.1.3.9). Catalysed by glucose-6-phosphatase: 135497636.
* Sucrose => D-Glucose + D-Fructose. Sucrose + H2O <=> D-Fructose + D-Glucose (R00801, EC 3.2.1.10, 3.2.1.20, 3.2.1.48). Catalysed by alpha-glucosidase: 135501746; sucrase-isomaltase: 135494988; lysosomal alpha-glucosidase: 135502407, 135502451, 135502631.
* D-Glucose 1-phosphate <=> UDP-glucose. UTP + D-Glucose 1-phosphate <=> Diphosphate + UDP-glucose (R00289, EC 2.7.7.9). Catalysed by UTP--glucose-1-phosphate uridylyltransferase: 135485372.
* D-Glucose 1-phosphate <=> alpha-D-Glucose 6-phosphate (R00959, EC 5.4.2.2). Catalysed by phosphoglucomutase: 135486112; phosphoglucomutase / phosphopentomutase: 135493257.

Modules complete in this genome
* Galactose degradation, Leloir pathway, galactose => alpha-D-glucose-1P (M00632)
* UDP-Gal biosynthesis, Gal => UDP-Gal (M00554)
